Phytoene biosynthesis in Fusarium pseudocircinatum

Class: Carotenoid biosynthesis. Proteins placed by automatic annotation (unreviewed entries).

Sub-pathway: all-trans-phytoene from geranylgeranyl diphosphate
Step 1 of 1: 15-cis-phytoene synthase (EC 2.5.1.32); lycopene beta-cyclase (EC 5.5.1.19). Genes: FPCIR_12421 (A0A8H5KM32)
  2 (2E,6E,10E)-geranylgeranyl diphosphate = 15-cis-phytoene + 2 diphosphate [RHEA:34475]
  gamma-carotene = all-trans-beta-carotene [RHEA:32239]
  all-trans-lycopene = gamma-carotene [RHEA:32219]
